Organism: Bacteroides fluxus YIT 12057. Proteins placed by automatic annotation (unreviewed entries).

Sub-pathway: L-asparagine from L-aspartate (ammonia route)
Step 1 of 1: aspartate--ammonia ligase (EC 6.3.1.1). Genes: asnA (HMPREF9446_00264, F3PNH8)
  L-aspartate + NH4(+) + ATP = L-asparagine + AMP + diphosphate + H(+) [RHEA:11372]

Pathway: L-asparagine biosynthesis (amino-acid biosynthesis) in Bacteroides fluxus YIT 12057.
